Organism: Basilea psittacipulmonis DSM 24701, genome GCF_000743945.1 (Betaproteobacteria); 3 of 13 orthologous groups of one pathway present.

- CoaBC, Phosphopantothenoylcysteine synthetase (COG0452; EC 4.1.1.36;EC 6.3.2.5): IX83_RS05100 (WP_038499895.1, 402 aa)
  N-[(R)-4-phosphopantothenoyl]-L-cysteine + H(+) = (R)-4'-phosphopantetheine + CO2; (R)-4'-phosphopantothenate + L-cysteine + CTP = N-[(R)-4-phosphopantothenoyl]-L-cysteine + CMP + diphosphate + H(+)
- CoaD, Phosphopantetheine adenylyltransferase (COG0669; EC 2.7.7.3): IX83_RS03305 (WP_038499163.1, 166 aa)
  (R)-4'-phosphopantetheine + ATP + H(+) = 3'-dephospho-CoA + diphosphate
- CoaE, Dephospho-CoA kinase (COG0237; EC 2.7.1.24): IX83_RS06405 (WP_038500471.1, 209 aa)
  3'-dephospho-CoA + ATP = ADP + CoA + H(+)
Not found in this genome: PanB (COG0413), PanE (COG1893), PanD (COG0853), GadA (COG0076), PanC (COG0414), aPPS (COG1701), CoaA (COG1072), PanK (COG5146), PoK (COG1829), CAB4 (COG1019)

Pathway or system: Pantothenate/CoA biosynthesis.
